Gluconeogenesis in Kribbella pittospori

Class: Carbohydrate biosynthesis. Proteins placed by automatic annotation (unreviewed entries).

Member: phosphoenolpyruvate carboxykinase (GTP) (EC 4.1.1.32). Genes: pckG (E0H73_44735, A0A4R0JF89)
  oxaloacetate + GTP = phosphoenolpyruvate + GDP + CO2 [RHEA:10388]
Member: fructose-bisphosphatase (EC 3.1.3.11). Genes: glpX (E0H73_21715, A0A4R0KQR5)
  beta-D-fructose 1,6-bisphosphate + H2O = beta-D-fructose 6-phosphate + phosphate [RHEA:11064]
Member: triose-phosphate isomerase (EC 5.3.1.1). Genes: tpiA (E0H73_17400, A0A4R0KK38)
  D-glyceraldehyde 3-phosphate = dihydroxyacetone phosphate [RHEA:18585]
